One subsystem of EMBL GEMs Acinetobacter brisouii CIP 110357, a genome-scale metabolic model of Acinetobacter brisouii CIP 110357: 3 reactions and 1 gene.
The model file names no subsystems; reactions are grouped by the subsystem or pathway that their identifiers have in BiGG, VMH, KEGG or MetaCyc, so a group may be only a fragment of its pathway.

reaction | equation | compartment | EC | gene rule | PMID
Deoxycytidine kinase | ATP + Deoxycytidine -> ADP + DCMP + H+ | cytosol | 2.7.1.145, 2.7.1.213, 2.7.1.74 | - | -
Deoxyinosine kinase | ATP + Deoxyinosine -> ADP + DIMP | cytosol | - | - | -
Uricase | 2 H2O + O2 + Urate -> Allantoin + CO2 + Hydrogen peroxide | cytosol | 1.7.3.3 | uraH | -

Subsystem: Nucleotides and nucleic acids